Phenylacetate degradation in Kerstersia gyiorum

Class: Aromatic compound metabolism. Proteins placed by automatic annotation (unreviewed entries).

Member: phenylacetate--CoA ligase (EC 6.2.1.30). Genes: AAV32_10905 (A0A171KR57)
  2-phenylacetate + ATP + CoA = phenylacetyl-CoA + AMP + diphosphate [RHEA:20956]
